Organism: Furculomyces boomerangus. Proteins placed by automatic annotation (unreviewed entries).

Sub-pathway: L-cysteine from L-homocysteine and L-serine
Step 1 of 2: cystathionine beta-synthase (EC 4.2.1.22). Genes: BB559_001429 (A0A2T9Z1Y8)
  L-homocysteine + L-serine = L,L-cystathionine + H2O [RHEA:10112]

Pathway: L-cysteine biosynthesis (amino-acid biosynthesis) in Furculomyces boomerangus.
